A KEGG organism pathway
Organism: Coraliomargarita algicola (Prokaryotes > Bacteria > Verrucomicrobiota > Coraliomargarita)
The steps and any description are KEGG's general ones. This genome's genes are matched to them by orthology.
Only part of this genome's gene assignments is listed here.

[Reaction sequence 1 (genes listed for only part of it)]
1. Pyruvate + Thiamin diphosphate => 2-(alpha-Hydroxyethyl)thiamine diphosphate. Pyruvate + Thiamin diphosphate <=> 2-(alpha-Hydroxyethyl)thiamine diphosphate + CO2 (R00014, EC 1.2.4.1). Catalysed by pyruvate dehydrogenase E1 component subunit alpha: pdhA (SH580_16245); pyruvate dehydrogenase E1 component subunit beta: SH580_16235.
2. 2-(alpha-Hydroxyethyl)thiamine diphosphate + Enzyme N6-(lipoyl)lysine <=> [Dihydrolipoyllysine-residue acetyltransferase] S-acetyldihydrolipoyllysine + Thiamin diphosphate (R03270, EC 1.2.4.1). Catalysed by pyruvate dehydrogenase E1 component subunit alpha: pdhA; pyruvate dehydrogenase E1 component subunit beta: SH580_16235.
3. [Dihydrolipoyllysine-residue acetyltransferase] S-acetyldihydrolipoyllysine <=> Acetyl-CoA + Enzyme N6-(dihydrolipoyl)lysine. Reaction R02569.
Alternative to steps 1-3: Pyruvate => Acetyl-CoA. Pyruvate + CoA + NAD+ <=> Acetyl-CoA + CO2 + NADH + H+ (R00209, EC 1.2.1.104). Catalysed by pyruvate dehydrogenase E1 component subunit alpha: pdhA; pyruvate dehydrogenase E1 component subunit beta: SH580_16235; dihydrolipoyl dehydrogenase: lpdA (SH580_01205), lpdA (SH580_09755). Alternatively: 2 Reduced ferredoxin + Acetyl-CoA + CO2 + 2 H+ <=> 2 Oxidized ferredoxin + Pyruvate + CoA (R01196, EC 1.2.7.1). Catalysed by pyruvate-ferredoxin/flavodoxin oxidoreductase: nifJ (SH580_07775), nifJ (SH580_19505). Alternatively: Pyruvate + CoA + Oxidized flavodoxin <=> Acetyl-CoA + CO2 + Reduced flavodoxin (R10866, EC 1.2.8.1). Catalysed by pyruvate-ferredoxin/flavodoxin oxidoreductase: nifJ.
4. Enzyme N6-(dihydrolipoyl)lysine <=> Enzyme N6-(lipoyl)lysine. Enzyme N6-(dihydrolipoyl)lysine + NAD+ <=> Enzyme N6-(lipoyl)lysine + NADH + H+ (R07618, EC 1.8.1.4). Catalysed by dihydrolipoyl dehydrogenase: lpdA.

[Reaction sequence 2 (genes listed for only part of it)]
1. 2-Oxoglutarate + Enzyme N6-(lipoyl)lysine => [Dihydrolipoyllysine-residue succinyltransferase] S-succinyldihydrolipoyllysine. Reaction R00621 then R03316 or R01700.
2. [Dihydrolipoyllysine-residue succinyltransferase] S-succinyldihydrolipoyllysine <=> Succinyl-CoA + Enzyme N6-(dihydrolipoyl)lysine. Reaction R02570.
3. Enzyme N6-(dihydrolipoyl)lysine <=> Enzyme N6-(lipoyl)lysine. Reaction R07618 (lpdA), as in step 4 of reaction sequence 1.
4. Succinyl-CoA <=> Succinate. ATP + Succinate + CoA <=> ADP + Orthophosphate + Succinyl-CoA (R00405, EC 6.2.1.5). Catalysed by succinyl-CoA synthetase alpha subunit: sucD (SH580_01255); succinyl-CoA synthetase beta subunit: sucC (SH580_01260).
5. Succinate <=> Fumarate. Reaction R02164.
6. Fumarate <=> (S)-Malate. (S)-Malate <=> Fumarate + H2O (R01082, EC 4.2.1.2). Catalysed by fumarate hydratase, class I: SH580_08580.
7. (S)-Malate => Oxaloacetate. (S)-Malate + Quinone <=> Oxaloacetate + Hydroquinone (R00361, EC 1.1.5.4). Catalysed by malate dehydrogenase (quinone): mqo (SH580_12960).

[Further reactions]
Acetyl-CoA + Oxaloacetate <=> Citrate. Citrate + CoA <=> Acetyl-CoA + H2O + Oxaloacetate (R00351, EC 2.3.3.1). Catalysed by citrate synthase: SH580_16110.
Oxaloacetate => Phosphoenolpyruvate. GTP + Oxaloacetate <=> GDP + Phosphoenolpyruvate + CO2 (R00431, EC 4.1.1.32). Catalysed by phosphoenolpyruvate carboxykinase (GTP): SH580_21595.
Oxaloacetate => Phosphoenolpyruvate. ITP + Oxaloacetate <=> IDP + Phosphoenolpyruvate + CO2 (R00726, EC 4.1.1.32). Catalysed by phosphoenolpyruvate carboxykinase (GTP): SH580_21595.

Name of this pathway: Citrate cycle (TCA cycle) - Coraliomargarita algicola
KEGG pathway calg00020
Class: Metabolism > Carbohydrate metabolism

[Modules complete in this genome]
Citrate cycle, first carbon oxidation, oxaloacetate => 2-oxoglutarate (M00010)
Gluconeogenesis, oxaloacetate => fructose-6P (M00003)
Pyruvate oxidation, pyruvate => acetyl-CoA (M00307)
